# Cell cycle organisation > DNA replication > elongation > DNA-tracking platform > PCNA sliding clamp loader complex > component RFC5

Organism: Brassica napus
Source: MapMan bin assignment (PLAZA 5.0)

Genes assigned to this bin (4):
A02p21300, A07p27990, C02p34610, C06p31240

Identifier: 13.2.3.4.2.5
Parent bin: Cell cycle organisation > DNA replication > elongation > DNA-tracking platform > PCNA sliding clamp loader complex
